A KEGG organism pathway
Organism: Algihabitans albus (Prokaryotes > Bacteria > Alphaproteobacteria > Algihabitans)
Genes are placed on KEGG's reference pathway by orthology. The organism may not use every step.
Only part of this genome's gene assignments is listed here.

[Reactions]
* 4-Methylcatechol => 3-Methyl-cis,cis-hexadienedioate. 4-Methylcatechol + Oxygen <=> 3-Methyl-cis,cis-hexadienedioate (R05299, EC 1.13.11.1). Catalysed by catechol 1,2-dioxygenase: ABWI00_10545.
* 3-Methyl-cis,cis-hexadienedioate => 4-Methylmuconolactone. 4-Methylmuconolactone <=> 3-Methyl-cis,cis-hexadienedioate (R05300, EC 5.5.1.1). Catalysed by muconate cycloisomerase: ABWI00_10540.
* 3-Methyl-cis,cis-hexadienedioate <=> 3-Methylmuconolactone (R09229, EC 5.5.1.1). Catalysed by muconate cycloisomerase: ABWI00_10540.
* 3-Chloro-2-methyldienelactone => 3-Chloro-2-methylmaleylacetate. 3-Chloro-2-methyldienelactone + H2O <=> 3-Chloro-2-methylmaleylacetate (R09220, EC 3.1.1.45). Catalysed by carboxymethylenebutenolidase: ABWI00_16935.
* 2-Chloro-5-methyl-cis-dienelactone => 2-Chloro-5-methylmaleylacetate. 2-Chloro-5-methyl-cis-dienelactone + H2O <=> 2-Chloro-5-methylmaleylacetate (R09222, EC 3.1.1.45). Catalysed by carboxymethylenebutenolidase: ABWI00_16935.

Name of this pathway: Toluene degradation - Algihabitans albus
KEGG pathway aalu00623
Class: Metabolism > Xenobiotics biodegradation and metabolism
